MapMan bin: Multi-process regulation > phosphatidylinositol and inositol phosphate system > biosynthesis > myo-inositol-1-phosphate synthase (MIPS)
Species: Panicum hallii
Database: MapMan bin assignment (PLAZA 5.0)
Identifier: 27.5.1.3
Parent bin: Multi-process regulation > phosphatidylinositol and inositol phosphate system > biosynthesis

Genes assigned to this bin (2):
- Pahal.9G571100
- Pahal.9G263800
